Organism: Tripterygium wilfordii
Source: MapMan bin assignment (PLAZA 5.0)

Genes assigned to this bin (1):
- TWI34G1979

MapMan bin: Protein biosynthesis > ribosome biogenesis > small ribosomal subunit (SSU) > SSU processome > pre-40S ribosomal subunit nuclear assembly > UtpB module > assembly factor (UTP21)
Identifier: 17.1.3.2.1.3.2
Parent bin: Protein biosynthesis > ribosome biogenesis > small ribosomal subunit (SSU) > SSU processome > pre-40S ribosomal subunit nuclear assembly > UtpB module
